MapMan bin: Cellular respiration > pyruvate oxidation > mitochondrial pyruvate dehydrogenase complex > dihydrolipoamide dehydrogenase component E3
Species: Marchantia polymorpha
Database: MapMan bin assignment (PLAZA 5.0)
Identifier: 2.2.1.3
Parent bin: Cellular respiration > pyruvate oxidation > mitochondrial pyruvate dehydrogenase complex

Genes assigned to this bin (1):
- Mapoly0047s0028
